Organism: Dissulfurirhabdus thermomarina. Proteins placed by automatic annotation (unreviewed entries).

Sub-pathway: glycine from L-serine
Step 1 of 1: glycine hydroxymethyltransferase (EC 2.1.2.1). Genes: glyA (G3N55_04930, A0A6N9TP29)
  (6R)-5,10-methylene-5,6,7,8-tetrahydrofolate + glycine + H2O = (6S)-5,6,7,8-tetrahydrofolate + L-serine [RHEA:15481]

Pathway: glycine biosynthesis (amino-acid biosynthesis) in Dissulfurirhabdus thermomarina.
